Organism: Microbacterium rhizomatis. Proteins placed by automatic annotation (unreviewed entries).

Other members. Genes: pgsA (F6B43_05300, A0A5J5J4S6)

Pathway: phospholipid metabolism (lipid metabolism) in Microbacterium rhizomatis.
